Organism: Thalassarche chlororhynchos. Proteins placed by automatic annotation (unreviewed entries).

Sub-pathway: (S)-allantoin from urate
Step 1 of 3: factor independent urate hydroxylase (EC 1.7.3.3). Genes: Uox (THACHL_R02308, A0A7L3JLM9)
  urate + O2 + H2O = 5-hydroxyisourate + H2O2 [RHEA:21368]

Pathway: urate degradation (purine metabolism) in Thalassarche chlororhynchos.
